Lactose degradation in Streptococcus downei MFe28

Class: Carbohydrate metabolism. Proteins placed by automatic annotation (unreviewed entries).

Sub-pathway: D-galactose 6-phosphate and beta-D-glucose from lactose 6-phosphate
Step 1 of 1: 6-phospho-beta-galactosidase (EC 3.2.1.85). Genes: lacG (NCTC11391_01174, A0A380JEB7)
  a 6-phospho-beta-D-galactoside + H2O = D-galactose 6-phosphate + an alcohol [RHEA:24568]
